One subsystem of EMBL GEMs Caldisericum exile AZM16c01, a genome-scale metabolic model of Caldisericum exile AZM16c01: 5 reactions and 5 genes.
The model file names no subsystems; reactions are grouped by the subsystem or pathway that their identifiers have in BiGG, VMH, KEGG or MetaCyc, so a group may be only a fragment of its pathway.

- H2O + NMN => Phosphate + N Ribosylnicotinamide C11H15N2O5 in the cytosol. Nicotinamide ribonucleotide phosphohydrolase (EC 3.1.3.5), encoded by WP_014452733.1 or WP_014453030.1 or WP_014453548.1 or WP_050981341.1.
- Phosphate + N Ribosylnicotinamide C11H15N2O5 <=> H+ + Nicotinamide + Alpha-D-Ribose 1-phosphate in the cytosol. Purine nucleoside phosphorylase (EC 2.4.2.1), encoded by WP_014453516.1.
- H+ + Nicotinate + Alpha-D-Ribose 1-phosphate => Phosphate + Nicotinate D-ribonucleoside in the cytosol. Nucleotide phosphatase (EC 2.4.2.1), encoded by WP_014453516.1.
- ATP + Nicotinate D-ribonucleoside => ADP + H+ + Nicotinate D-ribonucleotide in the cytosol. Nicotinate D-ribonucleotide synthase (ATP) (EC 2.7.1.173), encoded by WP_014453030.1 or WP_014453548.1.
- H2O + Nicotinate D-ribonucleotide => Phosphate + Nicotinate D-ribonucleoside in the cytosol. 5'-nucleotidase (EC 3.1.3.5), encoded by WP_014452733.1 or WP_050981341.1.

Genes: WP_014453030.1, WP_014453548.1, WP_014452733.1, WP_050981341.1, WP_014453516.1

Subsystem: NAD Metabolism